A KEGG organism pathway
Organism: Nitrincola iocasae (Prokaryotes > Bacteria > other Gammaproteobacteria > Nitrincola)
Derived from the reference map by orthology, which does not show that the pathway is active here.

Genes
F5I99_16280: M15 family metallopeptidase [K08641; EC 3.4.13.22]
F5I99_04315: D-alanine--D-alanine ligase [K01921; EC 6.3.2.4]
alr (F5I99_12880): alanine racemase [K01775; EC 5.1.1.1]
F5I99_04285: UDP-N-acetylmuramoyl-tripeptide--D-alanyl-D-alanine ligase [K01929; EC 6.3.2.10]
F5I99_04290: phospho-N-acetylmuramoyl-pentapeptide-transferase [K01000; EC 2.7.8.13]
murG (F5I99_04305): undecaprenyldiphospho-muramoylpentapeptide beta-N-acetylglucosaminyltransferase [K02563; EC 2.4.1.227]

The pathway described above: Vancomycin resistance - Nitrincola iocasae
KEGG pathway nik01502
Class: Human Diseases > Drug resistance: antimicrobial
